Organism: Burkholderia dolosa. Proteins placed by automatic annotation (unreviewed entries).

Sub-pathway: N(2)-acetyl-L-ornithine from L-glutamate
Step 1 of 4: amino-acid N-acetyltransferase (EC 2.3.1.1). Genes: argA (I6K02_01120, A0A892I7T1)
  L-glutamate + acetyl-CoA = N-acetyl-L-glutamate + CoA + H(+) [RHEA:24292]
Step 1 of 4: amino-acid N-acetyltransferase (EC 2.3.1.1); glutamate N-acetyltransferase (EC 2.3.1.35). Genes: argJ (I6K02_08910, A0A892I3A7)
  L-glutamate + acetyl-CoA = N-acetyl-L-glutamate + CoA + H(+) [RHEA:24292]
  N(2)-acetyl-L-ornithine + L-glutamate = N-acetyl-L-glutamate + L-ornithine [RHEA:15349]
Step 2 of 4: acetylglutamate kinase (EC 2.7.2.8). Genes: argB (I6K02_05845, A0A892I8G9)
  N-acetyl-L-glutamate + ATP = N-acetyl-L-glutamyl 5-phosphate + ADP [RHEA:14629]
Step 3 of 4: N-acetyl-gamma-glutamyl-phosphate reductase (EC 1.2.1.38). Genes: argC (I6K02_07555, A0A892I163), argC (I6K02_25700, A0A892IK71)
  N-acetyl-L-glutamate 5-semialdehyde + phosphate + NADP(+) = N-acetyl-L-glutamyl 5-phosphate + NADPH + H(+) [RHEA:21588]
Step 4 of 4: acetylornithine transaminase (EC 2.6.1.11). Genes: argD (I6K02_12000, A0A892I755), argD (I6K02_02960, A0A892IAS6)
  N(2)-acetyl-L-ornithine + 2-oxoglutarate = N-acetyl-L-glutamate 5-semialdehyde + L-glutamate [RHEA:18049]

Sub-pathway: carbamoyl phosphate from bicarbonate
Step 1 of 1: carbamoyl-phosphate synthase (glutamine-hydrolyzing) (EC 6.3.5.5). Genes: carA (I6K02_12445, A0A892HVW4)
  hydrogencarbonate + L-glutamine + 2 ATP + H2O = carbamoyl phosphate + L-glutamate + 2 ADP + phosphate + 2 H(+) [RHEA:18633]
  L-glutamine + H2O = L-glutamate + NH4(+) [RHEA:15889]
Step 1 of 1: carbamoyl-phosphate synthase (glutamine-hydrolyzing) (EC 6.3.5.5); carbamoyl-phosphate synthase (ammonia) (EC 6.3.4.16). Genes: carB (I6K02_12455, A0A892I0T2)
  hydrogencarbonate + L-glutamine + 2 ATP + H2O = carbamoyl phosphate + L-glutamate + 2 ADP + phosphate + 2 H(+) [RHEA:18633]
  hydrogencarbonate + NH4(+) + 2 ATP = carbamoyl phosphate + 2 ADP + phosphate + 2 H(+) [RHEA:18029]

Sub-pathway: L-arginine from L-ornithine and carbamoyl phosphate
Step 1 of 3: ornithine carbamoyltransferase (EC 2.1.3.3). Genes: argF (I6K02_03260, A0A892I4Q9)
  carbamoyl phosphate + L-ornithine = L-citrulline + phosphate + H(+) [RHEA:19513]
Step 2 of 3: argininosuccinate synthase (EC 6.3.4.5). Genes: argG (I6K02_20715, A0A892IDQ2)
  L-citrulline + L-aspartate + ATP = 2-(N(omega)-L-arginino)succinate + AMP + diphosphate + H(+) [RHEA:10932]
Step 3 of 3: argininosuccinate lyase (EC 4.3.2.1). Genes: argH (I6K02_02620, A0A892I3Z7)
  2-(N(omega)-L-arginino)succinate = fumarate + L-arginine [RHEA:24020]

Pathway: L-arginine biosynthesis (amino-acid biosynthesis) in Burkholderia dolosa.
